Solute transport > carrier-mediated transport > MOP superfamily > MATE family > metabolite transporter (EDS5)
Lotus japonicus, MapMan bin assignment (PLAZA 5.0)

Identifier: 24.2.4.1.2
Parent bin: Solute transport > carrier-mediated transport > MOP superfamily > MATE family

Genes assigned to this bin (3):
- Lj3g0028227
- Lj3g0027159
- Lj3g0019680
